Organism: Lupinus albus
Source: MapMan bin assignment (PLAZA 5.0)

Genes assigned to this bin (1):
- Lalb_Chr05g0222091

MapMan bin: Nutrient uptake > metal homeostasis > iron > iron storage > iron transporter (VIT)
Identifier: 25.4.2.4.3
Parent bin: Nutrient uptake > metal homeostasis > iron > iron storage
